Pyruvate metabolism - Streptococcus koreensis
KEGG pathway ski00620
Organism: Streptococcus koreensis (Prokaryotes > Bacteria > Bacilli > Streptococcus)
Projected from a reference pathway through KEGG orthologs, so not all of it need apply to this organism.
Class: Metabolism > Carbohydrate metabolism

Pyruvate oxidation, pyruvate => acetyl-CoA (module M00307, complete in this genome)
1. Pyruvate + Thiamin diphosphate => 2-(alpha-Hydroxyethyl)thiamine diphosphate. Pyruvate + Thiamin diphosphate <=> 2-(alpha-Hydroxyethyl)thiamine diphosphate + CO2 (R00014, EC 1.2.4.1). Catalysed by pyruvate dehydrogenase E1 component subunit alpha: D7D50_08015; pyruvate dehydrogenase E1 component subunit beta: D7D50_08010.
2. 2-(alpha-Hydroxyethyl)thiamine diphosphate + Enzyme N6-(lipoyl)lysine <=> [Dihydrolipoyllysine-residue acetyltransferase] S-acetyldihydrolipoyllysine + Thiamin diphosphate (R03270, EC 1.2.4.1). Catalysed by pyruvate dehydrogenase E1 component subunit alpha: D7D50_08015; pyruvate dehydrogenase E1 component subunit beta: D7D50_08010.
3. [Dihydrolipoyllysine-residue acetyltransferase] S-acetyldihydrolipoyllysine <=> Acetyl-CoA + Enzyme N6-(dihydrolipoyl)lysine. Acetyl-CoA + Enzyme N6-(dihydrolipoyl)lysine <=> CoA + [Dihydrolipoyllysine-residue acetyltransferase] S-acetyldihydrolipoyllysine (R02569, EC 2.3.1.12). Catalysed by pyruvate dehydrogenase E2 component (dihydrolipoyllysine-residue acetyltransferase): D7D50_08005.
* Alternative to steps 1-3: Pyruvate => Acetyl-CoA. Pyruvate + CoA + NAD+ <=> Acetyl-CoA + CO2 + NADH + H+ (R00209, EC 1.2.1.104). Catalysed by pyruvate dehydrogenase E1 component subunit alpha: D7D50_08015; pyruvate dehydrogenase E1 component subunit beta: D7D50_08010; dihydrolipoyl dehydrogenase: lpdA (D7D50_08000); pyruvate dehydrogenase E2 component (dihydrolipoyllysine-residue acetyltransferase): D7D50_08005.
4. Enzyme N6-(dihydrolipoyl)lysine <=> Enzyme N6-(lipoyl)lysine. Enzyme N6-(dihydrolipoyl)lysine + NAD+ <=> Enzyme N6-(lipoyl)lysine + NADH + H+ (R07618, EC 1.8.1.4). Catalysed by dihydrolipoyl dehydrogenase: lpdA.

Phosphate acetyltransferase-acetate kinase pathway, acetyl-CoA => acetate (module M00579, complete in this genome)
1. Acetyl-CoA <=> Acetyl phosphate. Acetyl-CoA + Orthophosphate <=> CoA + Acetyl phosphate (R00230, EC 2.3.1.8). Catalysed by phosphate acetyltransferase: pta (D7D50_08150).
2. Acetyl phosphate <=> Acetate. ATP + Acetate <=> ADP + Acetyl phosphate (R00315, EC 2.7.2.1). Catalysed by acetate kinase: D7D50_02005.

Further reactions
* Phosphoenolpyruvate => Oxaloacetate. Orthophosphate + Oxaloacetate <=> H2O + Phosphoenolpyruvate + CO2 (R00345, EC 4.1.1.31). Catalysed by phosphoenolpyruvate carboxylase: D7D50_06385.
* Phosphoenolpyruvate => Pyruvate. ATP + Pyruvate <=> ADP + Phosphoenolpyruvate (R00200, EC 2.7.1.40). Catalysed by pyruvate kinase: pyk (D7D50_09175).
* Pyruvate => Acetyl phosphate. Pyruvate + Orthophosphate + Oxygen <=> Acetyl phosphate + Hydrogen peroxide + CO2 (R00207, EC 1.2.3.3). Catalysed by pyruvate oxidase: spxB (D7D50_04960).
* Acetyl phosphate => Acetate. Acetyl phosphate + H2O <=> Acetate + Orthophosphate (R00317, EC 3.6.1.7). Catalysed by acylphosphatase: D7D50_05610.
* Acetyl-CoA + Formate <=> Pyruvate. Acetyl-CoA + Formate <=> CoA + Pyruvate (R00212, EC 2.3.1.54). Catalysed by formate C-acetyltransferase: pflB (D7D50_04495).
* Acetyl-CoA => Malonyl-CoA. ATP + Acetyl-CoA + HCO3- <=> ADP + Orthophosphate + Malonyl-CoA (R00742, EC 6.4.1.2). Catalysed by acetyl-CoA carboxylase, biotin carboxylase subunit: D7D50_00840; acetyl-CoA carboxylase carboxyl transferase subunit alpha: D7D50_00830; acetyl-CoA carboxylase carboxyl transferase subunit beta: D7D50_00835; acetyl-CoA carboxylase biotin carboxyl carrier protein: D7D50_00850.
* Acetyl-CoA => alpha-Isopropylmalate. alpha-Isopropylmalate + CoA <=> Acetyl-CoA + 3-Methyl-2-oxobutanoic acid + H2O (R01213, EC 2.3.3.13). Catalysed by 2-isopropylmalate synthase: D7D50_08350.
* Phosphoenolpyruvate => Pyruvate. Nucleoside triphosphate + Pyruvate <=> NDP + Phosphoenolpyruvate (R02320, EC 2.7.1.40). Catalysed by pyruvate kinase: pyk.
* (S)-Lactate <=> Pyruvate. (S)-Lactate + NAD+ <=> Pyruvate + NADH + H+ (R00703, EC 1.1.1.27). Catalysed by L-lactate dehydrogenase: D7D50_08225.
* Acetaldehyde <=> Acetyl-CoA. Acetaldehyde + CoA + NAD+ <=> Acetyl-CoA + NADH + H+ (R00228, EC 1.2.1.10). Catalysed by acetaldehyde dehydrogenase / alcohol dehydrogenase: D7D50_02750.
* Ethanol <=> Acetaldehyde. Ethanol + NAD+ <=> Acetaldehyde + NADH + H+ (R00754, EC 1.1.1.1). Catalysed by acetaldehyde dehydrogenase / alcohol dehydrogenase: D7D50_02750; alcohol dehydrogenase, propanol-preferring: adhP (D7D50_00800).
* (R)-S-Lactoylglutathione => (R)-Lactate. (R)-S-Lactoylglutathione + H2O <=> Glutathione + (R)-Lactate (R01736, EC 3.1.2.6). Catalysed by hydroxyacylglutathione hydrolase: D7D50_06460.
* (R)-S-Lactoylglutathione <=> Methylglyoxal. (R)-S-Lactoylglutathione <=> Glutathione + Methylglyoxal (R02530, EC 4.4.1.5). Catalysed by lactoylglutathione lyase: D7D50_09030.

Modules complete in this genome
* Phosphate acetyltransferase-acetate kinase pathway, acetyl-CoA => acetate (M00579)
* Pyruvate oxidation, pyruvate => acetyl-CoA (M00307)
